A KEGG organism pathway
Organism: Capsella rubella (pink shepherd's-purse) (Eukaryotes > Plants > Eudicots > Mustard family)
Genes are placed on KEGG's reference pathway by orthology. The organism may not use every step.

Interactions and regulation (reference wiring, genes placed by orthology)
* Key: -> activation, -| inhibition, => induced expression, =| repressed expression, --- binding, -+- dissociation, ..> indirect effect, -/- lost interaction, ... state change.
* 17875125 [ATR] phosphorylates 17897201 [FANCM]
* 17897201 [FANCM] --- 17875736 [APITD1]/17894572 [STRA13]/17895373 [STRA13]
* 17890948 [WDR48] -| 17874760 [FANCL]
* 17886529 [TELO2] -> 17875125 [ATR]
* the complex of 17878116 [BLM]/17894579 [BLM]/17897645 [BLM] + 17875515 [RMI1] + 17898255 [RMI2] + 17874781 [TOP3]/17888474 [TOP3] --- 17897201 [FANCM]; 17874692 [RFA1] group (17874692 [RFA1], 17877272 [RFA1], 17878457 [RFA1], 17881545 [RFA1], 17891246 [RFA1], 17888859 [RFA2], 17892120 [RFA2], 17880309 [RPA3], 17886471 [RPA3])
* 17897868 [BRIP1] --- 17882096 [BRCA2]
* 17897868 [BRIP1] -> the complex of 17884518 [MLH1] + 17882757 [PMS2]
* 17882096 [BRCA2] -> 17889093 [RAD51L2]
* 17882096 [BRCA2] -> 17881976 [RAD51]
* 17898186 [FAN1] -> the complex of 17884518 [MLH1] + 17882757 [PMS2]

Genes
* 17875125: serine/threonine-protein kinase ATR isoform X1 [K06640; EC 2.7.11.1]
* 17897201: DEAD-box ATP-dependent RNA helicase FANCM isoform X2 [K10896]
* 17875736: protein MHF1 homolog [K11511]
* 17894572: protein MHF2 homolog isoform X2 [K15360]
* 17895373: protein MHF2 homolog [K15360]
* 17886529: telomere length regulation protein TEL2 homolog [K11137]
* 17874760: E3 ubiquitin-protein ligase FANCL isoform X1 [K10606; EC 2.3.2.27]
* 17890948: WD repeat-containing protein 48 [K15361]
* 17891054: LOW QUALITY PROTEIN: probable ubiquitin-conjugating enzyme E2 37 [K13960; EC 2.3.2.23]
* 17882096: protein BREAST CANCER SUSCEPTIBILITY 2 homolog B isoform X1 [K08775]
* 17889093: DNA repair protein RAD51 homolog 3 [K10870]
* 17881976: DNA repair protein RAD51 homolog 1 [K04482]
* 17897868: Fanconi anemia group J protein homolog isoform X1 [K15362; EC 5.6.2.3]
* 17898186: fanconi-associated nuclease 1 homolog isoform X1 [K15363; EC 3.1.21.-, 3.1.4.1]
* 17884518: DNA mismatch repair protein MLH1 [K08734]
* 17882757: DNA mismatch repair protein PMS1 isoform X1 [K10858]
* 17876822: DNA repair protein REV1 isoform X1 [K03515; EC 2.7.7.-]
* 17895881: DNA polymerase zeta catalytic subunit isoform X1 [K02350; EC 2.7.7.7]
* 17877374: DNA polymerase eta isoform X1 [K03509; EC 2.7.7.7]
* 17898321: DNA polymerase kappa isoform X2 [K03511; EC 2.7.7.7]
* 17875515: recQ-mediated genome instability protein 1 isoform X1 [K10990]
* 17898255: recQ-mediated genome instability protein 2 [K15365]
* 17874781: DNA topoisomerase 3-alpha [K03165; EC 5.6.2.1]
* 17888474: DNA topoisomerase 3-beta isoform X1 [K03165; EC 5.6.2.1]
* 17878116: ATP-dependent DNA helicase Q-like 3 [K10901; EC 5.6.2.4]
* 17894579: ATP-dependent DNA helicase Q-like 4B [K10901; EC 5.6.2.4]
* 17897645: ATP-dependent DNA helicase Q-like 4A isoform X2 [K10901; EC 5.6.2.4]
* 17874692: replication protein A 70 kDa DNA-binding subunit C [K07466]
* 17877272: replication protein A 70 kDa DNA-binding subunit D [K07466]
* 17878457: replication protein A 70 kDa DNA-binding subunit E [K07466]
* 17881545: replication protein A 70 kDa DNA-binding subunit B [K07466]
* 17891246: replication protein A 70 kDa DNA-binding subunit A [K07466]
* 17888859: replication protein A 32 kDa subunit A [K10739]
* 17892120: replication protein A 32 kDa subunit B [K10739]
* 17880309: replication protein A 14 kDa subunit B [K10740]
* 17886471: replication protein A 14 kDa subunit A [K10740]
* 17880783: crossover junction endonuclease MUS81 isoform X2 [K08991; EC 3.1.22.-]
* 17881010: crossover junction endonuclease MUS81 isoform X1 [K08991; EC 3.1.22.-]
* 17889469: crossover junction endonuclease EME1B [K10882; EC 3.1.22.-]
* 17890175: LOW QUALITY PROTEIN: crossover junction endonuclease EME1A [K10882; EC 3.1.22.-]
* 17878037: DNA repair endonuclease UVH1 [K10848; EC 3.1.-.-]
* 17893748: DNA excision repair protein ERCC-1 [K10849]
* 17876888: structure-specific endonuclease subunit slx1 [K15078; EC 3.6.1.-]
* 17889860: uncharacterized protein LOC17889860 [K15078; EC 3.6.1.-]

Name of this pathway: Fanconi anemia pathway - Capsella rubella (pink shepherd's-purse)
KEGG pathway crb03460
Class: Genetic Information Processing > Replication and repair
